(R)-pantothenate biosynthesis in Paxillus rubicundulus Ve08.2h10

Class: Cofactor biosynthesis. Proteins placed by automatic annotation (unreviewed entries).

Sub-pathway: (R)-pantoate from 3-methyl-2-oxobutanoate
Step 1 of 2: 3-methyl-2-oxobutanoate hydroxymethyltransferase (EC 2.1.2.11). Genes: PAXRUDRAFT_821214 (A0A0D0DYL4)
  (6R)-5,10-methylene-5,6,7,8-tetrahydrofolate + 3-methyl-2-oxobutanoate + H2O = 2-dehydropantoate + (6S)-5,6,7,8-tetrahydrofolate [RHEA:11824]

Sub-pathway: (R)-pantothenate from (R)-pantoate and beta-alanine
Step 1 of 1: pantoate--beta-alanine ligase (AMP-forming) (EC 6.3.2.1). Genes: PAXRUDRAFT_831948 (A0A0D0D995)
  (R)-pantoate + beta-alanine + ATP = (R)-pantothenate + AMP + diphosphate + H(+) [RHEA:10912]
